# Nutrient uptake > sulfur assimilation > sulfate assimilation > adenosine phosphosulfate kinase (APK)

Organism: Zoysia japonica ssp. nagirizaki
Source: MapMan bin assignment (PLAZA 5.0)

Genes assigned to this bin (2):
- Zjn_sc00002.1.g11170.1.es.mkhc
- Zjn_sc00192.1.g00120.1.sm.mkhc

Identifier: 25.2.1.2
Parent bin: Nutrient uptake > sulfur assimilation > sulfate assimilation
